Organism: Mus musculus
EC: 2.4.1.17

Function
UDP-glucuronosyltransferases catalyze phase II biotransformation reactions in which lipophilic substrates are conjugated with glucuronic acid to increase water solubility and enhance excretion. They are of major importance in the conjugation and subsequent elimination of potentially toxic xenobiotics and endogenous compounds. Active on odorants and seems to be involved in olfaction; it could help clear lipophilic odorant molecules from the sensory epithelium.

Reactions catalysed
Uridine diphosphate glucuronic acid + Acceptor => Uridine 5'-diphosphate + Glycochenodeoxycholic acid 3-glucuronide

Enzyme or complex: Glucuronosyltransferase (UDP-glucuronosyltransferase 2A1, Ugt2a1, UniProt Q80X89)